One subsystem of EMBL GEMs Actinomyces glycerinitolerans, a genome-scale metabolic model of Actinomyces glycerinitolerans: 16 reactions and 15 genes.
The model file names no subsystems; reactions are grouped by the subsystem or pathway that their identifiers have in BiGG, VMH, KEGG or MetaCyc, so a group may be only a fragment of its pathway.

1. Acetylornithine deacetylase, EC 3.5.1.16
   N2-Acetyl-L-ornithine + H2O -> Acetate + Ornithine  (cytosol)

2. Ornithine carbamoyltransferase, EC 2.1.3.3
   Carbamoyl phosphate + Ornithine <-> L-Citrulline + H+ + Phosphate  (cytosol)
   Genes: WP_073330968.1

3. Argininosuccinate synthase, EC 6.3.4.5
   L-Aspartate + ATP + L-Citrulline -> AMP + N(omega)-(L-Arginino)succinate + H+ + Diphosphate  (cytosol)
   Genes: WP_073333216.1

4. Argininosuccinate lyase, EC 4.3.2.1
   N(omega)-(L-Arginino)succinate <-> L-Arginine + Fumarate  (cytosol)
   Genes: WP_073333219.1

5. Acetylornithine transaminase, EC 2.6.1.11
   N2-Acetyl-L-ornithine + 2-Oxoglutarate <-> N-Acetyl-L-glutamate 5-semialdehyde + L-Glutamate  (cytosol)
   Genes: WP_073333211.1

6. N-acetyl-g-glutamyl-phosphate reductase, EC 1.2.1.38
   N-Acetyl-L-glutamate 5-semialdehyde + NADP+ + Phosphate <-> N-Acetyl-L-glutamyl 5-phosphate + H+ + NADPH  (cytosol)
   Genes: WP_073333204.1

7. N-acetylglutamate synthase, EC 2.3.1.1
   Acetyl-CoA + L-Glutamate -> N-Acetyl-L-glutamate + CoA + H+  (cytosol)
   Genes: WP_073328410.1 or WP_073333207.1 or WP_083565793.1

8. Acetylglutamate kinase, EC 2.7.2.8
   N-Acetyl-L-glutamate + ATP -> N-Acetyl-L-glutamyl 5-phosphate + ADP  (cytosol)
   Genes: WP_073333209.1

9. Glutamate 5-kinase, EC 2.7.2.11
   ATP + L-Glutamate -> ADP + L-Glutamate 5-phosphate  (cytosol)
   Genes: WP_073327239.1

10. Glutamate-5-semialdehyde dehydrogenase, EC 1.2.1.41
   L-Glutamate 5-phosphate + H+ + NADPH -> L-Glutamate 5-semialdehyde + NADP+ + Phosphate  (cytosol)
   Genes: WP_073327237.1

11. L-glutamate 5-semialdehyde dehydratase (spontaneous)
   L-Glutamate 5-semialdehyde -> 1-Pyrroline-5-carboxylate + H+ + H2O  (cytosol)
   Genes: none (spontaneous)

12. Pyrroline-5-carboxylate reductase, EC 1.5.1.2
   1-Pyrroline-5-carboxylate + 2 H+ + NADPH -> NADP+ + L-Proline  (cytosol)
   Genes: WP_073332804.1

13. Pyrroline-5-carboxylate reductase(nadh), EC 1.5.99.8
   1-Pyrroline-5-carboxylate + 2 H+ + NADH -> NAD+ + L-Proline  (cytosol)
   Genes: WP_073332804.1

14. Glutamate 5 semialdehyde dehydrogenase, EC 1.2.1.41
   L-Glutamate 5-phosphate + H+ + NADH -> L-Glutamate 5-semialdehyde + NAD+ + Phosphate  (cytosol)
   Genes: WP_073327237.1

15. Agmatinase, EC 3.5.3.11
   Agmatine + H2O -> Putrescine + Urea  (cytosol)
   Genes: WP_083565820.1

16. Carbamoyl-phosphate synthase (glutamine-hydrolysing), EC 6.3.5.5
   2 ATP + L-Glutamine + H2O + Bicarbonate -> 2 ADP + Carbamoyl phosphate + L-Glutamate + 2 H+ + Phosphate  (cytosol)
   Genes: WP_073332016.1 or WP_083565878.1

Genes: WP_073333209.1, WP_073328410.1, WP_073333207.1, WP_083565793.1, WP_073333211.1, WP_083565820.1, WP_073333204.1, WP_073333219.1, WP_073333216.1, WP_073332016.1, WP_083565878.1, WP_073327237.1, WP_073327239.1, WP_073330968.1, WP_073332804.1

Subsystem: Arginine and proline metabolism